A KEGG organism pathway
Organism: Falco cherrug (Saker falcon) (Eukaryotes > Animals > Birds > Falconiformes)
Projected from a reference pathway through KEGG orthologs, so not all of it need apply to this organism.

Reactions
- Riboflavin => FMN. ATP + Riboflavin <=> ADP + FMN (R00549, EC 2.7.1.26). Catalysed by riboflavin kinase: RFK (102049691).
- FMN => FAD. ATP + FMN <=> Diphosphate + FAD (R00161, EC 2.7.7.2). Catalysed by FAD synthetase: FLAD1 (102048582).
- FMN => Riboflavin. FMN + H2O <=> Riboflavin + Orthophosphate (R00548, EC 3.1.3.2). Catalysed by tartrate-resistant acid phosphatase type 5: ACP5 (114014716); low molecular weight phosphotyrosine protein phosphatase: ACP1 (102057401); lysosomal acid phosphatase: ACP2 (102048314).
- FAD => FMN. FAD + H2O <=> AMP + FMN (R00160, EC 3.6.1.9). Catalysed by ectonucleotide pyrophosphatase/phosphodiesterase family member 1/3: ENPP3 (102054192), ENPP1 (102058405).

Name of this pathway: Riboflavin metabolism - Falco cherrug (Saker falcon)
KEGG pathway fch00740
Class: Metabolism > Metabolism of cofactors and vitamins
